Organism: Pseudogemmobacter humi. Proteins placed by automatic annotation (unreviewed entries).

Sub-pathway: L-leucine from 3-methyl-2-oxobutanoate
Step 1 of 4: 2-isopropylmalate synthase (EC 2.3.3.13). Genes: leuA_1 (XINFAN_02090, A0A3P5XBU2)
  3-methyl-2-oxobutanoate + acetyl-CoA + H2O = (2S)-2-isopropylmalate + CoA + H(+) [RHEA:21524]
Step 2 of 4: 3-isopropylmalate dehydratase (EC 4.2.1.33). Genes: leuC (XINFAN_00915, A0A3P5WVJ6), leuD (XINFAN_00913, A0A3P5WXT9)
  (2R,3S)-3-isopropylmalate = (2S)-2-isopropylmalate [RHEA:32287]
Step 3 of 4: 3-isopropylmalate dehydrogenase (EC 1.1.1.85). Genes: leuB (XINFAN_00647, A0A3P5WLS6)
  (2R,3S)-3-isopropylmalate + NAD(+) = 4-methyl-2-oxopentanoate + CO2 + NADH [RHEA:32271]
Step 4 of 4: branched-chain-amino-acid transaminase (EC 2.6.1.42). Genes: ilvE (XINFAN_01007, A0A3P5X7L9)
  L-leucine + 2-oxoglutarate = 4-methyl-2-oxopentanoate + L-glutamate [RHEA:18321]
  L-valine + 2-oxoglutarate = 3-methyl-2-oxobutanoate + L-glutamate [RHEA:24813]
  L-isoleucine + 2-oxoglutarate = (S)-3-methyl-2-oxopentanoate + L-glutamate [RHEA:24801]

Pathway: L-leucine biosynthesis (amino-acid biosynthesis) in Pseudogemmobacter humi.
